FMN biosynthesis in Thalassovita taeanensis

Class: Cofactor biosynthesis. Proteins placed by automatic annotation (unreviewed entries).

Sub-pathway: FMN from riboflavin (ATP route)
Step 1 of 1: riboflavin kinase (EC 2.7.1.26); FAD synthase (EC 2.7.7.2). Genes: SAMN04488092_11119 (A0A1H9I3D2)
  riboflavin + ATP = FMN + ADP + H(+) [RHEA:14357]
  FMN + ATP + H(+) = FAD + diphosphate [RHEA:17237]
